Organism: Prasinoderma coloniale
Source: MapMan bin assignment (PLAZA 5.0)

Genes assigned to this bin (1):
- PRCOL_00005929

MapMan bin: Protein modification > targeting peptide maturation > endomembrane system > site-1 protease (S1P)
Identifier: 18.11.1.2
Parent bin: Protein modification > targeting peptide maturation > endomembrane system
